Glycolysis in Coprinopsis marcescibilis

Class: Carbohydrate degradation. Proteins placed by automatic annotation (unreviewed entries).

Sub-pathway: D-glyceraldehyde 3-phosphate and glycerone phosphate from D-glucose
Step 1 of 4: hexokinase (EC 2.7.1.1). Genes: FA15DRAFT_693816 (A0A5C3KXU0)
  a D-hexose + ATP = a D-hexose 6-phosphate + ADP + H(+) [RHEA:22740]
  D-fructose + ATP = D-fructose 6-phosphate + ADP + H(+) [RHEA:16125]
Step 2 of 4: glucose-6-phosphate isomerase (EC 5.3.1.9). Genes: pgi (FA15DRAFT_672493, A0A5C3KM66)
  alpha-D-glucose 6-phosphate = beta-D-fructose 6-phosphate [RHEA:11816]
Step 3 of 4: 6-phosphofructokinase (EC 2.7.1.11). Genes: FA15DRAFT_665575 (A0A5C3L7Q9)
  beta-D-fructose 6-phosphate + ATP = beta-D-fructose 1,6-bisphosphate + ADP + H(+) [RHEA:16109]
Step 4 of 4: fructose-bisphosphate aldolase (EC 4.1.2.13). Genes: FA15DRAFT_641410 (A0A5C3KUX5)
  beta-D-fructose 1,6-bisphosphate = D-glyceraldehyde 3-phosphate + dihydroxyacetone phosphate [RHEA:14729]

Sub-pathway: D-glyceraldehyde 3-phosphate from glycerone phosphate
Step 1 of 1: triose-phosphate isomerase (EC 5.3.1.1). Genes: FA15DRAFT_600353 (A0A5C3KIT0)
  D-glyceraldehyde 3-phosphate = dihydroxyacetone phosphate [RHEA:18585]

Sub-pathway: pyruvate from D-glyceraldehyde 3-phosphate
Step 1 of 5: glyceraldehyde-3-phosphate dehydrogenase (phosphorylating) (EC 1.2.1.12); glyceraldehyde-3-phosphate dehydrogenase (NAD(P)(+)) (phosphorylating) (EC 1.2.1.59). Genes: FA15DRAFT_386616 (A0A5C3KWT0), FA15DRAFT_680535 (A0A5C3KX70)
  D-glyceraldehyde 3-phosphate + phosphate + NAD(+) = (2R)-3-phospho-glyceroyl phosphate + NADH + H(+) [RHEA:10300]
Step 3 of 5: phosphoglycerate mutase (2,3-diphosphoglycerate-dependent) (EC 5.4.2.11); phosphoglycerate mutase (2,3-diphosphoglycerate-independent) (EC 5.4.2.12). Genes: FA15DRAFT_676403 (A0A5C3KA79)
  (2R)-2-phosphoglycerate = (2R)-3-phosphoglycerate [RHEA:15901]
Step 4 of 5: phosphopyruvate hydratase (EC 4.2.1.11). Genes: FA15DRAFT_255774 (A0A5C3L1T4), FA15DRAFT_255388 (A0A5C3L3L5)
  (2R)-2-phosphoglycerate = phosphoenolpyruvate + H2O [RHEA:10164]
Step 5 of 5: pyruvate kinase (EC 2.7.1.40). Genes: FA15DRAFT_662328 (A0A5C3LCN1)
  pyruvate + ATP = phosphoenolpyruvate + ADP + H(+) [RHEA:18157]

Not placed at a step:
Other members. Genes: FA15DRAFT_729326 (A0A5C3KF15), FA15DRAFT_674217 (A0A5C3KI16), FA15DRAFT_664251 (A0A5C3L9Y8)
